Gluconeogenesis in Acidomonas methanolica NBRC 104435

Class: Carbohydrate biosynthesis. Proteins placed by automatic annotation (unreviewed entries).

Member: triose-phosphate isomerase (EC 5.3.1.1). Genes: tpiA (Amme_005_103, A0A023D1T8)
  D-glyceraldehyde 3-phosphate = dihydroxyacetone phosphate [RHEA:18585]
Member: phosphoenolpyruvate carboxykinase (ATP) (EC 4.1.1.49). Genes: pckA (Amme_030_019, A0A023D353)
  oxaloacetate + ATP = phosphoenolpyruvate + ADP + CO2 [RHEA:18617]
